# DNA replication - Thiosulfativibrio zosterae
KEGG pathway tzo03030
Organism: Thiosulfativibrio zosterae (Prokaryotes > Bacteria > other Gammaproteobacteria > Thiosulfativibrio)
The steps and any description are KEGG's general ones. This genome's genes are matched to them by orthology.
Class: Genetic Information Processing > Replication and repair

A complex network of interacting proteins and enzymes is required for DNA replication. Generally, DNA replication follows a multistep enzymatic pathway. At the DNA replication fork, a DNA helicase (DnaB or MCM complex) precedes the DNA synthetic machinery and unwinds the duplex parental DNA in cooperation with the SSB or RPA. On the leading strand, replication occurs continuously in a 5 to 3 direction, whereas on the lagging strand, DNA replication occurs discontinuously by synthesis and joining of short Okazaki fragments. In prokaryotes, the leading strand replication apparatus consists of a DNA polymerase (pol III core), a sliding clamp (beta), and a clamp loader (gamma delta complex). The DNA primase (DnaG) is needed to form RNA primers. Normally, during replication of the lagging-strand DNA template, an RNA primer is removed either by an RNase H or by the 5 to 3 exonuclease activity of DNA pol I, and the DNA ligase joins the Okazaki fragments. In eukaryotes, three DNA polymerases (alpha, delta, and epsilon) have been identified. DNA primase forms a permanent complex with DNA polymerase alpha. PCNA and RFC function as a clamp and a clamp loader. FEN 1 and RNase H1 remove the RNA from the Okazaki fragments and DNA ligase I joins the DNA.

## Genes
* THMIRHAT_03930: hypothetical protein [K02342; EC 2.7.7.7]
* THMIRHAT_05000: DNA polymerase III subunit epsilon [K02342; EC 2.7.7.7]
* THMIRHAT_11850: hypothetical protein [K02342; EC 2.7.7.7]
* THMIRHAT_13520: 3'-5' exonuclease [K02342; EC 2.7.7.7]
* dnaQ (THMIRHAT_16620): DNA polymerase III subunit epsilon [K02342; EC 2.7.7.7]
* dnaE (THMIRHAT_12490): DNA-directed DNA polymerase [K02337; EC 2.7.7.7]
* dnaZX (THMIRHAT_18610): DNA polymerase III subunit gamma/tau [K02343; EC 2.7.7.7]
* holB (THMIRHAT_15500): DNA polymerase III subunit delta' [K02341; EC 2.7.7.7]
* holA (THMIRHAT_18360): DNA polymerase III subunit delta [K02340; EC 2.7.7.7]
* holC (THMIRHAT_05230): DNA polymerase III subunit chi [K02339; EC 2.7.7.7]
* dnaN (THMIRHAT_00020): DNA polymerase III subunit beta [K02338; EC 2.7.7.7]
* dnaB (THMIRHAT_13230): replicative DNA helicase [K02314; EC 5.6.2.3]
* THMIRHAT_05580: hypothetical protein [K02316; EC 2.7.7.101]
* ssb (THMIRHAT_03710): single-stranded DNA-binding protein [K03111]
* rnhA (THMIRHAT_16650): ribonuclease H [K03469; EC 3.1.26.4]
* THMIRHAT_22220: hypothetical protein [K03469; EC 3.1.26.4]
* rnhB (THMIRHAT_13890): ribonuclease HII [K03470; EC 3.1.26.4]
* polA (THMIRHAT_00260): DNA polymerase I [K02335; EC 2.7.7.7]
* ligA (THMIRHAT_14360): DNA ligase [K01972; EC 6.5.1.2]
